Cell division > DNA replication > organelle machinery > DNA primase and helicase (TWINKLE)
Spirodela polyrhiza, MapMan bin assignment (MapMan store resource 545)

Identifier: 13.1.6.2
Parent bin: Cell division > DNA replication > organelle machinery

Genes assigned to this bin (1):
- spipo5g0043300
